16S rRNA modification in Geosporobacter ferrireducens IRF9

Genome GCF_001750685.1 (Clostridia); 10 of 16 orthologous groups present.

- RsmA, 16S rRNA A1518 and A1519 N6-dimethyltransferase RsmA/KsgA/DIM1 (COG0030; EC 2.1.1.182): Gferi_RS12100 (WP_069976838.1, 290 aa)
  adenosine(1518)/adenosine(1519) in 16S rRNA + 4 S-adenosyl-L-methionine = N(6)-dimethyladenosine(1518)/N(6)-dimethyladenosine(1519) in 16S rRNA + 4 S-adenosyl-L-homocysteine + 4 H(+)
- RsmB, 16S rRNA C967 or C1407 C5-methylase, RsmB/RsmF family (COG0144; EC 2.1.1.176): Gferi_RS01690 (WP_069973968.1, 446 aa), Gferi_RS23450 (WP_069980551.1, 454 aa), Gferi_RS24035 (WP_069980653.1, 453 aa)
  cytidine(967) in 16S rRNA + S-adenosyl-L-methionine = 5-methylcytidine(967) in 16S rRNA + S-adenosyl-L-homocysteine + H(+)
- RsmD, 16S rRNA G966 N2-methylase RsmD (COG0742; EC 2.1.1.171): Gferi_RS01635 (WP_069973958.1, 184 aa)
  guanosine(966) in 16S rRNA + S-adenosyl-L-methionine = N(2)-methylguanosine(966) in 16S rRNA + S-adenosyl-L-homocysteine + H(+)
- RsmE, 16S rRNA U1498 N3-methylase RsmE (COG1385; EC 2.1.1.193): Gferi_RS02330 (WP_069974106.1, 252 aa)
  uridine(1498) in 16S rRNA + S-adenosyl-L-methionine = N(3)-methyluridine(1498) in 16S rRNA + S-adenosyl-L-homocysteine + H(+)
- RsmG, 16S rRNA G527 N7-methylase RsmG (COG0357; EC 2.1.1.170): Gferi_RS13300 (WP_069981417.1, 239 aa)
  guanosine(527) in 16S rRNA + S-adenosyl-L-methionine = N(7)-methylguanosine(527) in 16S rRNA + S-adenosyl-L-homocysteine
- RmsH, 16S rRNA C1402 N4-methylase RsmH (COG0275; EC 2.1.1.199): Gferi_RS01990 (WP_069981261.1, 311 aa)
  cytidine(1402) in 16S rRNA + S-adenosyl-L-methionine = N(4)-methylcytidine(1402) in 16S rRNA + S-adenosyl-L-homocysteine + H(+)
- RsmI, 16S rRNA C1402 (ribose-2'-O) methylase RsmI (COG0313; EC 2.1.1.198): Gferi_RS12170 (WP_069976877.1, 283 aa)
  cytidine(1402) in 16S rRNA + S-adenosyl-L-methionine = 2'-O-methylcytidine(1402) in 16S rRNA + S-adenosyl-L-homocysteine + H(+)
- RimM, 16S rRNA maturation factor RimM (COG0806): Gferi_RS01510 (WP_069973937.1, 170 aa)
- RsuA, 16S rRNA U516 or 23S rRNA U2605 pseudouridylate synthase RsuA (COG1187; EC 5.4.99.19): Gferi_RS00105 (WP_069973673.1, 235 aa), Gferi_RS24040 (WP_069980654.1, 240 aa)
  uridine(516) in 16S rRNA = pseudouridine(516) in 16S rRNA
- YbeY, 16S rRNA maturation RNase YbeY (COG0319): Gferi_RS02265 (WP_069974095.1, 151 aa)
Not found in this genome: RsmC (COG2813), IMP4 (COG2136), Nop10 (COG2260), Tsr3 (COG2042), GAR1 (COG3277), RlmE (COG0293)
